One subsystem of EMBL GEMs Bacillus koreensis DSM 16467, a genome-scale metabolic model of Bacillus koreensis DSM 16467: 6 reactions and 5 genes.
The model file names no subsystems; reactions are grouped by the subsystem or pathway that their identifiers have in BiGG, VMH, KEGG or MetaCyc, so a group may be only a fragment of its pathway.

1. L-alanine dehydrogenase, EC 1.4.1.1
   L-Alanine + H2O + Nicotinamide adenine dinucleotide → H+ + Nicotinamide adenine dinucleotide - reduced + Ammonium + Pyruvate  (cytosol)
   Genes: WP_053400844.1 or WP_053403777.1

2. Glutamate synthase (Ferredoxin)
   2-Oxoglutarate + L-Glutamine + 2 H+ + Ferredoxin (reduced form 4:2) → 2 L-Glutamate + Ferredoxin (oxidized form 4:2)  (cytosol)
   Genes: WP_053403029.1

3. Ornithine transacetylase, EC 2.3.1.35
   N2-Acetyl-L-ornithine + L-Glutamate ⇌ N-Acetyl-L-glutamate + Ornithine  (cytosol)
   Genes: WP_053401198.1

4. Phenylacetate-CoA ligase (hydroxyphenylacetate), EC 6.2.1.-
   ATP + Coenzyme A + 4-Hydroxyphenylacetate → AMP + Diphosphate + 4 Hydroxyphenylacetyl CoA C29H42N7O18P3S  (cytosol)
   Genes: WP_053399467.1

5. Phenylacetate-CoA ligase (indoleacetate)
   ATP + Coenzyme A + Indole 3 acetate → AMP + Diphosphate + S-2-(indol-3-yl)acetyl-CoA  (cytosol)
   Genes: WP_053399467.1

6. Pyridoxal-5-phosphate synthase
   Glyceraldehyde 3-phosphate + L-Glutamine + Alpha-D-Ribose 5-phosphate → L-Glutamate + H+ + 3 H2O + Phosphate + Pyridoxal 5'-phosphate  (cytosol)

Subsystem: Amino Acid Metabolism